A KEGG organism pathway
Organism: Haloterrigena salifodinae (Prokaryotes > Archaea > Methanobacteriota > Haloterrigena)
Projected from a reference pathway through KEGG orthologs, so not all of it need apply to this organism.

Reactions:
* 1D-myo-Inositol 3-phosphate => myo-Inositol. 1D-myo-Inositol 3-phosphate + H2O <=> myo-Inositol + Orthophosphate (R01187, EC 3.1.3.25). Catalysed by myo-inositol-1(or 4)-monophosphatase: JMJ58_18505.
* Inositol 1-phosphate => myo-Inositol. Inositol 1-phosphate + H2O <=> myo-Inositol + Orthophosphate (R01185, EC 3.1.3.25). Catalysed by myo-inositol-1(or 4)-monophosphatase: JMJ58_18505.
* myo-Inositol <=> 2,4,6/3,5-Pentahydroxycyclohexanone. myo-Inositol + NAD+ <=> 2,4,6/3,5-Pentahydroxycyclohexanone + NADH + H+ (R01183, EC 1.1.1.18). Catalysed by myo-inositol 2-dehydrogenase / D-chiro-inositol 1-dehydrogenase: JMJ58_21760.
* 2,4,6/3,5-Pentahydroxycyclohexanone <=> 3D-3,5/4-Trihydroxycyclohexane-1,2-dione. 2,4,6/3,5-Pentahydroxycyclohexanone <=> 3D-3,5/4-Trihydroxycyclohexane-1,2-dione + H2O (R02782, EC 4.2.1.44). Catalysed by inosose dehydratase: JMJ58_23025, JMJ58_23085.
* 3-Oxopropanoate => Acetyl-CoA. 3-Oxopropanoate + CoA + NAD+ <=> Acetyl-CoA + CO2 + NADH + H+ (R00705, EC 1.2.1.18, 1.2.1.27). Catalysed by malonate-semialdehyde dehydrogenase (acetylating) / methylmalonate-semialdehyde dehydrogenase: JMJ58_23040.
* 3-Oxopropanoate => Acetyl-CoA. 3-Oxopropanoate + CoA + NADP+ <=> Acetyl-CoA + CO2 + NADPH + H+ (R00706, EC 1.2.1.18). Catalysed by malonate-semialdehyde dehydrogenase (acetylating) / methylmalonate-semialdehyde dehydrogenase: JMJ58_23040.
* Glycerone phosphate => D-Glyceraldehyde 3-phosphate. D-Glyceraldehyde 3-phosphate <=> Glycerone phosphate (R01015, EC 5.3.1.1). Catalysed by triosephosphate isomerase (TIM): tpiA (JMJ58_19870).
* myo-Inositol 4-phosphate => myo-Inositol. myo-Inositol 4-phosphate + H2O <=> myo-Inositol + Orthophosphate (R01186, EC 3.1.3.25). Catalysed by myo-inositol-1(or 4)-monophosphatase: JMJ58_18505.
* 1D-chiro-Inositol <=> 1-Keto-D-chiro-inositol. 1D-chiro-Inositol + NAD+ <=> 1-Keto-D-chiro-inositol + NADH + H+ (R09951, EC 1.1.1.369). Catalysed by myo-inositol 2-dehydrogenase / D-chiro-inositol 1-dehydrogenase: JMJ58_21760.

The pathway described above: Inositol phosphate metabolism - Haloterrigena salifodinae
KEGG pathway hsal00562
Class: Metabolism > Carbohydrate metabolism
